One subsystem of EMBL GEMs Altererythrobacter epoxidivorans CGMCC 1 7731, a genome-scale metabolic model of Altererythrobacter epoxidivorans CGMCC 1 7731: 3 reactions and 4 genes.
The model file names no subsystems; reactions are grouped by the subsystem or pathway that their identifiers have in BiGG, VMH, KEGG or MetaCyc, so a group may be only a fragment of its pathway.

1. Phosphoribosylformylglycinamidine synthase, EC 6.3.5.3
   ATP + N2-Formyl-N1-(5-phospho-D-ribosyl)glycinamide + L-Glutamine + H2O → ADP + 2-(Formamido)-N1-(5-phospho-D-ribosyl)acetamidine + L-Glutamate + 2 H+ + Phosphate  (cytosol)
   Genes: WP_061923651.1 and WP_061925380.1 and WP_061925383.1

2. Phosphoribosylaminoimidazole synthetase, EC 6.3.3.1
   ATP + 2-(Formamido)-N1-(5-phospho-D-ribosyl)acetamidine → ADP + 5-amino-1-(5-phospho-D-ribosyl)imidazole + H+ + Phosphate  (cytosol)
   Genes: WP_061923210.1

3. Uricase, EC 1.7.3.3
   2 H2O + O2 + Urate → Allantoin + CO2 + Hydrogen peroxide  (cytosol)

Genes: WP_061923210.1, WP_061923651.1, WP_061925380.1, WP_061925383.1

Subsystem: Nucleotides and nucleic acids